AGORA2 Prevotella sp C561, a genome-scale metabolic model of Prevotella sp C561: subsystems with one or two reactions
Reactions are grouped by the subsystem they have in other AGORA2 strains.

Aminobenzoate degradation
- 4-nitrophenyl phosphate(2-) + Water => proton + hydrogenphosphate + 4-Hydroxynitrobenzene, p-Nitrophenol in the cytoplasm. 4-Nitrophenyl phosphate phosphohydrolase (EC 3.1.3.1, 3.1.3.2, 3.1.3.41), encoded by HMPREF0666_RS09625.

Pentose and glucuronate interconversions
- D-ribulose 5-phosphate(2-) <=> D-Arabinose 5-phosphate in the cytoplasm. arabinose-5-phosphate isomerase (EC 5.3.1.13), encoded by HMPREF0666_RS05030.

Biotin metabolism
- L-alanine + proton + Pimeloyl-CoA <=> 8-Amino-7-oxononanoate + Carbon dioxide + Coenzyme A in the cytoplasm. 8-amino-7-oxononanoate synthase (EC 2.3.1.47), encoded by HMPREF0666_RS08250.

Beta-alanine metabolism
- L-aspartate + proton => beta-alanine + Carbon dioxide in the cytoplasm. Aspartate 1-Decarboxylase (EC 4.1.1.11, 4.1.1.15), encoded by HMPREF0666_RS01800.

Butanoate metabolism
- ATP + Butyrate <=> ADP + Butanoyl phosphate in the cytoplasm. Butyrate kinase, reversible (EC 2.7.2.7), encoded by HMPREF0666_RS04635.
- Butanoyl-CoA + hydrogenphosphate <=> Butanoyl phosphate + Coenzyme A in the cytoplasm. Phosphate butyryltransferase (EC 2.3.1.19), encoded by HMPREF0666_RS04630.

Benzoate degradation
- 2-Carboxy-2,5-dihydro-5-oxofuran-2-acetate + proton => 5-Oxo-4,5-dihydrofuran-2-acetate + Carbon dioxide in the cytoplasm. 4-carboxymuconolactone decarboxylase (EC 4.1.1.44), encoded by HMPREF0666_RS06810.

Nucleotide sugar metabolism
- dTTP + D-Glucose 1-phosphate + proton => dTDP-glucose(2-) + Diphosphate in the cytoplasm. Glucose-1-Phosphate Thymidylyltransferase (EC 2.7.7.24), encoded by HMPREF0666_RS08410.
- dTDP-glucose(2-) => dTDP-4-dehydro-6-deoxy-alpha-D-glucose(2-) + Water in the cytoplasm. DTDPglucose 4, 6-Dehydratase (EC 4.2.1.46), encoded by HMPREF0666_RS02040 or HMPREF0666_RS03065.

Urea cycle
- L-Glutamate 5-semialdehyde => 1-Pyrroline-5-carboxylate + Water + proton in the cytoplasm. L-Glutamate 5-Semialdehyde Dehydratase (Spontaneous), no gene assigned.

tRNA Charging
- ATP + L-glutamate + tRNA (Glu) => AMP + L-Glutamyl-tRNA(Glu) + Diphosphate in the cytoplasm. Glutamyl-tRNA synthetase (EC 6.1.1.17), encoded by HMPREF0666_RS10540.

Tetrahydrobiopterin metabolism
- GTP + Water => 7,8-dihydroneopterin 3-triphosphate(4-) + Formate + proton in the cytoplasm. GTP Cyclohydrolase I (EC 3.5.4.16), encoded by HMPREF0666_RS10260.

Miscellaneous
- Carbon dioxide + Water <=> proton + Bicarbonate in the cytoplasm. Carboxylic Acid Dissociation (EC 4.2.1.1), encoded by HMPREF0666_RS09680.

Inositol phosphate metabolism
- 1D-myo-inositol 1-phosphate(2-) <=> D-Glucose 6-phosphate in the cytoplasm. Myo-inositol-1-phosphate isomerase (EC 5.5.1.4), encoded by HMPREF0666_RS01665.

Unassigned
- proton + Oxaloacetate => Carbon dioxide + Pyruvate in the cytoplasm. Oxaloacetate Decarboxylase (EC 1.1.1.38, 1.1.1.40, 4.1.1.-, 4.1.1.3), encoded by HMPREF0666_RS13330.

Glyoxylate and dicarboxylate metabolism
- 2-phosphonatoglycolate(3-) + Water => glycolate + hydrogenphosphate in the cytoplasm. Phosphoglycolate Phosphatase (EC 3.1.3.18), encoded by HMPREF0666_RS02570 or HMPREF0666_RS01655 or HMPREF0666_RS06925.

Oxidative phosphorylation
- Water + Diphosphate => proton + 2 hydrogenphosphate in the cytoplasm. Inorganic Diphosphatase (EC 3.6.1.1), no gene assigned.
- Water + triphosphate(5-) => proton + hydrogenphosphate + Diphosphate in the cytoplasm. Inorganic Triphosphatase (EC 3.6.1.25), no gene assigned.

Heme synthesis
- 3 O2 + 2 Protoporphyrinogen IX => 6 Water + 2 Protoporphyrin in the cytoplasm. protoporphyrin hydrolase (EC 1.3.3.4), encoded by HMPREF0666_RS03400.

Others
- Nicotinamide adenine dinucleotide phosphate + Protein dithiol <=> proton + Nicotinamide adenine dinucleotide phosphate - reduced + Protein disulfide in the cytoplasm. NADPH protein-disulfide oxidoreductase, encoded by HMPREF0666_RS10095.
- Water + Peptide-L-methionine + Oxidized thioredoxin <=> Peptide-L-methionine (R)-S-oxide + Reduced thioredoxin in the cytoplasm. Peptide-methionine thioredoxin-disulfide S-oxidoreductase, encoded by HMPREF0666_RS09645.

Plant polysaccharide degradation
- Water + Raffinose => D-Fructose + Melibiose in the cytoplasm. raffinose hydrolyzing enzyme (EC 3.2.1.26), encoded by HMPREF0666_RS03725 or HMPREF0666_RS03695.

ROS detoxification
- Hydrogen peroxide + Reduced thioredoxin => 2 Water + Oxidized thioredoxin in the cytoplasm. hydrogen peroxide reductase (thioredoxin) (EC 1.11.1.7), encoded by HMPREF0666_RS10140 or HMPREF0666_RS04665.

Sulfur metabolism
- proton + Nicotinamide adenine dinucleotide phosphate - reduced + Oxidized thioredoxin <=> Nicotinamide adenine dinucleotide phosphate + Reduced thioredoxin in the cytoplasm. Thioredoxin reductase (EC 1.8.1.9), encoded by HMPREF0666_RS09640.